Organism: Lactuca sativa
Source: MapMan bin assignment (PLAZA 5.0)

Genes assigned to this bin (7):
Lsat_1_v5_gn_1_64201, Lsat_1_v5_gn_2_100120, Lsat_1_v5_gn_6_39960, Lsat_1_v5_gn_6_45780, Lsat_1_v5_gn_6_80301, Lsat_1_v5_gn_8_29480, Lsat_1_v5_gn_8_31621

MapMan bin: Vesicle trafficking > post-Golgi trafficking > vesicle tethering > RAB5-RAB7-dependent pathway > MON1-CCZ1 RAB7 nucleotide exchange factor complex > component MON1/SAND
Identifier: 22.3.4.5.5.1
Parent bin: Vesicle trafficking > post-Golgi trafficking > vesicle tethering > RAB5-RAB7-dependent pathway > MON1-CCZ1 RAB7 nucleotide exchange factor complex
